MapMan bin: Redox homeostasis > ascorbate-based redox regulation > ascorbate metabolism > L-galactose biosynthesis pathway > L-galactose-1-phosphate phosphatase (VTC4)
Species: Brassica napus
Database: MapMan bin assignment (PLAZA 5.0)
Identifier: 10.5.6.1.6
Parent bin: Redox homeostasis > ascorbate-based redox regulation > ascorbate metabolism > L-galactose biosynthesis pathway

Genes assigned to this bin (4):
A03p33170 A05p44240 C03p40360 C09p76000
